CMP-3-deoxy-D-manno-octulosonate biosynthesis in Parashewanella curva

Class: Nucleotide-sugar biosynthesis. Proteins placed by automatic annotation (unreviewed entries).

Sub-pathway: CMP-3-deoxy-D-manno-octulosonate from 3-deoxy-D-manno-octulosonate and CTP
Step 1 of 1: 3-deoxy-manno-octulosonate cytidylyltransferase (EC 2.7.7.38). Genes: kdsB (D5018_13055, A0A3L8PYV7)
  3-deoxy-alpha-D-manno-oct-2-ulosonate + CTP = CMP-3-deoxy-beta-D-manno-octulosonate + diphosphate [RHEA:23448]
